Ribosome 50S subunit in Natronobeatus ordinarius WLHSJ27

Genome GCF_024362485.1 (Euryarchaeota); 18 of 33 orthologous groups present.

- RplA, Ribosomal protein L1 (COG0081): NMQ09_RS14360 (WP_255191266.1, 210 aa)
- RplB, Ribosomal protein L2 (COG0090): NMQ09_RS15780 (WP_255191542.1, 240 aa)
- RplC, Ribosomal protein L3 (COG0087): NMQ09_RS15765 (WP_255191539.1, 339 aa)
- RplD, Ribosomal protein L4 (COG0088): NMQ09_RS15770 (WP_255191540.1, 250 aa)
- RplE, Ribosomal protein L5 (COG0094): NMQ09_RS15830 (WP_255191552.1, 174 aa)
- RplF, Ribosomal protein L6P/L9E (COG0097): NMQ09_RS15845 (WP_255191555.1, 177 aa)
- RplJ, Ribosomal protein L10 (COG0244): NMQ09_RS14355 (WP_255191265.1, 342 aa)
- RplK, Ribosomal protein L11 (COG0080): NMQ09_RS12055 (WP_255190828.1, 158 aa)
- RplM, Ribosomal protein L13 (COG0102): NMQ09_RS09415 (WP_255194330.1, 145 aa)
- RplN, Ribosomal protein L14 (COG0093): NMQ09_RS15815 (WP_255191549.1, 132 aa)
- RplO, Ribosomal protein L15 (COG0200): NMQ09_RS15875 (WP_255191561.1, 157 aa)
- RplP, Ribosomal protein L16/L10AE (COG0197): NMQ09_RS02180 (WP_255192818.1, 176 aa)
- RplR, Ribosomal protein L18 (COG0256): NMQ09_RS15860 (WP_255191558.1, 181 aa)
- RplV, Ribosomal protein L22 (COG0091): NMQ09_RS15790 (WP_255191544.1, 158 aa)
- RplW, Ribosomal protein L23 (COG0089): NMQ09_RS15775 (WP_255191541.1, 84 aa)
- RplX, Ribosomal protein L24 (COG0198): NMQ09_RS15820 (WP_255191550.1, 118 aa)
- RpmC, Ribosomal protein L29 (COG0255): NMQ09_RS15800 (WP_255191546.1, 74 aa)
- RpmD, Ribosomal protein L30/L7E (COG1841): NMQ09_RS15870 (WP_255191560.1, 155 aa)
Not found in this genome: RplI (COG0359), RplL (COG0222), RplQ (COG0203), RplS (COG0335), RplT (COG0292), RplU (COG0261), RplY (COG1825), RpmA (COG0211), RpmB (COG0227), RpmE (COG0254), RpmF (COG0333), RpmG (COG0267), RpmH (COG0230), RpmI (COG0291), RpmJ (COG0257)
